Ectoine biosynthesis in Actinomadura harenae

Class: Amine and polyamine biosynthesis. Proteins placed by automatic annotation (unreviewed entries).

Sub-pathway: L-ectoine from L-aspartate 4-semialdehyde
Step 1 of 3: diaminobutyrate--2-oxoglutarate transaminase (EC 2.6.1.76). Genes: ectB (EBO15_38555, A0A3M2LG77)
  L-2,4-diaminobutanoate + 2-oxoglutarate = L-aspartate 4-semialdehyde + L-glutamate [RHEA:11160]
Step 2 of 3: diaminobutyrate acetyltransferase (EC 2.3.1.178). Genes: ectA (EBO15_38560, A0A3M2LIX1)
  L-2,4-diaminobutanoate + acetyl-CoA = (2S)-4-acetamido-2-aminobutanoate + CoA + H(+) [RHEA:16901]
Step 3 of 3: ectoine synthase (EC 4.2.1.108). Genes: ectC (EBO15_38550, A0A3M2LG44)
  (2S)-4-acetamido-2-aminobutanoate = L-ectoine + H2O [RHEA:17281]
